Pyrimidine metabolism in Francisella philomiragia subsp philomiragia ATCC 25017
Subsystem of EMBL GEMs Francisella philomiragia subsp philomiragia ATCC 25017, a genome-scale metabolic model of Francisella philomiragia subsp philomiragia ATCC 25017. It holds 3 reactions and 2 genes.
The model file names no subsystems; reactions are grouped by the subsystem or pathway that their identifiers have in BiGG, VMH, KEGG or MetaCyc, so a group may be only a fragment of its pathway.

- CTP + H+ + H2O => Ammonium + UTP in the cytosol. DCTP deaminase (EC 3.5.4.13), encoded by WP_012281025.1.
- Cytidine + ITP => CMP + H+ + IDP in the cytosol. ITP:cytidine 5'-phosphotransferase (EC 2.7.1.48), encoded by udk [WP_004288126_1].
- ITP + Uridine => H+ + IDP + UMP in the cytosol. Uridine kinase (ITP:Uridine) (EC 2.7.1.48), encoded by udk [WP_004288126_1].

Genes: WP_012281025.1, udk